# Citrate cycle (TCA cycle) - Cotesia glomerata
KEGG pathway cglo00020
Organism: Cotesia glomerata (Eukaryotes > Animals > Insects > Hymenoptera)
Genes are placed on KEGG's reference pathway by orthology. The organism may not use every step.
Only part of this genome's gene assignments is listed here.
Class: Metabolism > Carbohydrate metabolism

[Citrate cycle, second carbon oxidation, 2-oxoglutarate => oxaloacetate (module M00011, complete in this genome)]
(1) 2-Oxoglutarate + Enzyme N6-(lipoyl)lysine => [Dihydrolipoyllysine-residue succinyltransferase] S-succinyldihydrolipoyllysine. Reaction R00621 then R03316 or R01700.
(2) [Dihydrolipoyllysine-residue succinyltransferase] S-succinyldihydrolipoyllysine <=> Succinyl-CoA + Enzyme N6-(dihydrolipoyl)lysine. Succinyl-CoA + Enzyme N6-(dihydrolipoyl)lysine <=> CoA + [Dihydrolipoyllysine-residue succinyltransferase] S-succinyldihydrolipoyllysine (R02570, EC 2.3.1.61). Catalysed by 2-oxoglutarate dehydrogenase E2 component (dihydrolipoamide succinyltransferase): 123274611.
(3) Enzyme N6-(dihydrolipoyl)lysine <=> Enzyme N6-(lipoyl)lysine. Enzyme N6-(dihydrolipoyl)lysine + NAD+ <=> Enzyme N6-(lipoyl)lysine + NADH + H+ (R07618, EC 1.8.1.4). Catalysed by dihydrolipoyl dehydrogenase: 123260378.
(4) Succinyl-CoA <=> Succinate. GTP + Succinate + CoA <=> GDP + Orthophosphate + Succinyl-CoA (R00432, EC 6.2.1.4). Catalysed by succinyl-CoA synthetase alpha subunit: Scsalpha1 (123262140). Alternatively: ITP + Succinate + CoA <=> IDP + Orthophosphate + Succinyl-CoA (R00727, EC 6.2.1.4). Catalysed by succinyl-CoA synthetase alpha subunit: Scsalpha1.
(5) Succinate <=> Fumarate. Quinone + Succinate <=> Hydroquinone + Fumarate (R02164, EC 1.3.5.1). Catalysed by succinate dehydrogenase (ubiquinone) iron-sulfur subunit: SdhB (123265685); succinate dehydrogenase (ubiquinone) cytochrome b560 subunit: 123268570; succinate dehydrogenase (ubiquinone) membrane anchor subunit: SdhD (123259452).
(6) Fumarate <=> (S)-Malate. (S)-Malate <=> Fumarate + H2O (R01082, EC 4.2.1.2). Catalysed by fumarate hydratase, class II: 123260772.
(7) (S)-Malate <=> Oxaloacetate. (S)-Malate + NAD+ <=> Oxaloacetate + NADH + H+ (R00342, EC 1.1.1.37). Catalysed by malate dehydrogenase: Mdh1 (123271044); malate dehydrogenase: Mdh2 (123260903).

[Citrate cycle, first carbon oxidation, oxaloacetate => 2-oxoglutarate (module M00010, complete in this genome)]
(1) Oxaloacetate + Acetyl-CoA <=> Citrate. Citrate + CoA <=> Acetyl-CoA + H2O + Oxaloacetate (R00351, EC 2.3.3.1). Catalysed by citrate synthase: kdn (123261269).
(2) Citrate <=> Isocitrate. Citrate <=> cis-Aconitate + H2O (R01325, EC 4.2.1.3). Catalysed by aconitate hydratase: 123271153. Then: Isocitrate <=> cis-Aconitate + H2O (R01900, EC 4.2.1.3). Catalysed by aconitate hydratase: 123271153. Alternatively: Citrate <=> Isocitrate (R01324, EC 4.2.1.3). Catalysed by aconitate hydratase: 123271153.
(3) Isocitrate => 2-Oxoglutarate. Isocitrate + NADP+ <=> Oxalosuccinate + NADPH + H+ (R01899, EC 1.1.1.42). Catalysed by isocitrate dehydrogenase: Idh (123261974). Then: Oxalosuccinate <=> 2-Oxoglutarate + CO2 (R00268, EC 1.1.1.42). Catalysed by isocitrate dehydrogenase: Idh. Alternatively: Isocitrate + NADP+ <=> 2-Oxoglutarate + CO2 + NADPH + H+ (R00267, EC 1.1.1.42). Catalysed by isocitrate dehydrogenase: Idh.

[Pyruvate oxidation, pyruvate => acetyl-CoA (module M00307, complete in this genome)]
(1) Pyruvate + Thiamin diphosphate => 2-(alpha-Hydroxyethyl)thiamine diphosphate. Pyruvate + Thiamin diphosphate <=> 2-(alpha-Hydroxyethyl)thiamine diphosphate + CO2 (R00014, EC 1.2.4.1). Catalysed by pyruvate dehydrogenase E1 component subunit alpha: 123263819; pyruvate dehydrogenase E1 component subunit beta: Pdhb (123259862).
(2) 2-(alpha-Hydroxyethyl)thiamine diphosphate + Enzyme N6-(lipoyl)lysine <=> [Dihydrolipoyllysine-residue acetyltransferase] S-acetyldihydrolipoyllysine + Thiamin diphosphate (R03270, EC 1.2.4.1). Catalysed by pyruvate dehydrogenase E1 component subunit alpha: 123263819; pyruvate dehydrogenase E1 component subunit beta: Pdhb.
(3) [Dihydrolipoyllysine-residue acetyltransferase] S-acetyldihydrolipoyllysine <=> Acetyl-CoA + Enzyme N6-(dihydrolipoyl)lysine. Acetyl-CoA + Enzyme N6-(dihydrolipoyl)lysine <=> CoA + [Dihydrolipoyllysine-residue acetyltransferase] S-acetyldihydrolipoyllysine (R02569, EC 2.3.1.12). Catalysed by pyruvate dehydrogenase E2 component (dihydrolipoyllysine-residue acetyltransferase): muc (123261709), 123273975.
Alternative to steps 1-3: Pyruvate => Acetyl-CoA. Pyruvate + CoA + NAD+ <=> Acetyl-CoA + CO2 + NADH + H+ (R00209, EC 1.2.1.104). Catalysed by pyruvate dehydrogenase E1 component subunit alpha: 123263819; pyruvate dehydrogenase E1 component subunit beta: Pdhb; dihydrolipoyl dehydrogenase: 123260378; pyruvate dehydrogenase E2 component (dihydrolipoyllysine-residue acetyltransferase): muc, 123273975.
(4) Enzyme N6-(dihydrolipoyl)lysine <=> Enzyme N6-(lipoyl)lysine. Reaction R07618 (123260378), as in step 3 of module M00011.

[Further reactions]
Acetyl-CoA + Oxaloacetate <=> Citrate. ATP + Citrate + CoA <=> ADP + Orthophosphate + Acetyl-CoA + Oxaloacetate (R00352, EC 2.3.3.8). Catalysed by ATP citrate (pro-S)-lyase: ATPCL (123269135).
Oxaloacetate => Phosphoenolpyruvate. GTP + Oxaloacetate <=> GDP + Phosphoenolpyruvate + CO2 (R00431, EC 4.1.1.32). Catalysed by phosphoenolpyruvate carboxykinase (GTP): 123266696.
Oxaloacetate => Phosphoenolpyruvate. ITP + Oxaloacetate <=> IDP + Phosphoenolpyruvate + CO2 (R00726, EC 4.1.1.32). Catalysed by phosphoenolpyruvate carboxykinase (GTP): 123266696.
Pyruvate => Oxaloacetate. ATP + Pyruvate + HCO3- <=> ADP + Orthophosphate + Oxaloacetate (R00344, EC 6.4.1.1). Catalysed by pyruvate carboxylase: PCB (123263440).

[Modules complete in this genome]
Citrate cycle, first carbon oxidation, oxaloacetate => 2-oxoglutarate (M00010)
Citrate cycle, second carbon oxidation, 2-oxoglutarate => oxaloacetate (M00011)
Gluconeogenesis, oxaloacetate => fructose-6P (M00003)
Pyruvate oxidation, pyruvate => acetyl-CoA (M00307)
